# External stimuli response > virus > tobamovirus multiplication > small GTPase (ARL8)

Organism: Aegilops tauschii
Source: MapMan bin assignment (PLAZA 5.0)

Genes assigned to this bin (2):
- AET4Gv20644400
- AET6Gv20736800

Identifier: 26.11.2.4
Parent bin: External stimuli response > virus > tobamovirus multiplication
